Thiamine biosynthesis in Persephonella marina EX-H1

Genome GCF_000021565.1 (Aquificota); 7 of 11 orthologous groups present.

- ThiC, 4-amino-2-methyl-5-hydroxymethylpyrimidine (HMP) synthase ThiC (COG0422; EC 4.1.99.17): PERMA_RS03955 (WP_015898989.1, 455 aa)
- ThiD, Hydroxymethylpyrimidine/phosphomethylpyrimidine kinase (COG0351; EC 2.7.1.49;EC 2.7.4.7): PERMA_RS08255 (WP_012676464.1, 262 aa)
- ThiS, Sulfur carrier protein ThiS (COG2104): PERMA_RS06195 (WP_012676232.1, 67 aa), PERMA_RS09315 (WP_012675221.1, 66 aa)
- ThiE, Thiamine monophosphate synthase (COG0352; EC 2.5.1.3): PERMA_RS05585 (WP_012676484.1, 186 aa), PERMA_RS06990 (WP_238527232.1, 206 aa)
- ThiG, Thiazole synthase ThiGH, ThiG subunit (COG2022; EC 2.8.1.10): PERMA_RS02900 (WP_012676507.1, 266 aa)
- ThiH, 2-iminoacetate synthase ThiH (COG1060; EC 4.1.99.19): PERMA_RS01880 (WP_012676431.1, 370 aa), PERMA_RS04335 (WP_041530881.1, 374 aa)
- ThiL, Thiamine monophosphate kinase (COG0611; EC 2.7.4.16): PERMA_RS05375 (WP_012676262.1, 317 aa)
Not found in this genome: ThiI (COG0301), ThiM (COG2145), ThiN (COG1564), ThiR (COG1992)
